Lipoprotein biosynthesis (signal peptide cleavage) in Alsobacter soli

Class: Protein modification. Proteins placed by automatic annotation (unreviewed entries).

Other members. Genes: lspA (SLNSH_12555, A0A2T1HSG6)
